Organism: Gossypium hirsutum
Source: MapMan bin assignment (PLAZA 5.0)

Genes assigned to this bin (2):
- Gohir.A01G091900
- Gohir.D01G062100

MapMan bin: RNA processing > RNA surveillance > mRNA deadenylation-dependent decay > mRNA deadenylation > poly(A)-specific ribonuclease (PARN)
Identifier: 16.4.2.1.1
Parent bin: RNA processing > RNA surveillance > mRNA deadenylation-dependent decay > mRNA deadenylation
